Various types of N-glycan biosynthesis - Micromys minutus (European harvest mouse)
KEGG pathway mmiu00513
Organism: Micromys minutus (European harvest mouse)
The steps and any description are KEGG's general ones. This genome's genes are matched to them by orthology.
Only part of this genome's gene assignments is listed here.
Class: Metabolism > Glycan biosynthesis and metabolism

[Reactions]
  (Glc)3 (GlcNAc)2 (Man)9 (PP-Dol)1 + Protein asparagine => Dolichyl diphosphate + (Glc)3 (GlcNAc)2 (Man)9 (Asn)1. Protein asparagine + G00008 <=> Dolichyl diphosphate + G00009 (R05976, EC 2.4.99.18). Catalysed by dolichyl-diphosphooligosaccharide---protein glycosyltransferase: LOC308421234 (308421234), STT3A (308430518), STT3B (308433836); dolichyl-diphosphooligosaccharide---protein glycosyltransferase subunit 1 (ribophorin I): LOC308418939 (308418939), RPN1 (308432272); dolichyl-diphosphooligosaccharide---protein glycosyltransferase subunit 2 (ribophorin II): RPN2 (308427584); dolichyl-diphosphooligosaccharide---protein glycosyltransferase subunit DDOST/WBP1: DDOST (308424691); dolichyl-diphosphooligosaccharide---protein glycosyltransferase subunit MAGT1/TUSC3: MAGT1 (308415571), TUSC3 (308429993); transmembrane protein 258: TMEM258 (308416526), LOC308429492 (308429492).
  Core fucose => (Gal)2 (GlcNAc)4 (LFuc)1 (Man)3 (Asn)1. 2 UDP-D-galactose + Core fucose <=> 2 UDP + G00017 (R05989, EC 2.4.1.38). Catalysed by beta-1,4-galactosyltransferase 1: B4GALT1 (308437396).
  GDP-D-mannose + G00003 <=> GDP + G00004 (R05973, EC 2.4.1.132). Catalysed by alpha-1,3/alpha-1,6-mannosyltransferase: ALG2 (308438817).
  GDP-D-mannose + G00004 <=> GDP + G00005 (R06238, EC 2.4.1.257). Catalysed by alpha-1,3/alpha-1,6-mannosyltransferase: ALG2.

[Other genes on the map]
  ST3GAL3 (308424049): N-acetyllactosaminide alpha-2,3-sialyltransferase (sialyltransferase 6) [K00781; EC 2.4.3.6]
